Cardiolipin biosynthesis

Organism: Cucumis sativus
Source: Plant Reactome R-CSA-1119260; GO: cardiolipin biosynthetic process (GO:0032049)

Inferred computationally, by protein orthology, from the curated rice pathway; names of forms and residue numbers follow that pathway's proteins.

Parent pathway: Fatty acid and lipid metabolism

Steps in order:

Step 1. CDP-DAG synthesis
Inputs: CTP [cytosol] + PA [cytosol]
Outputs: CDP-DAG [endoplasmic reticulum membrane] + PPi [cytosol]
Catalyst: Homologues of phosphatidate cytidylyltransferase [endoplasmic reticulum membrane], phosphatidate cytidylyltransferase activity (EC 2.7.7.41)
Where:
  PA = phosphatidate(2-)
  CDP-DAG = CDP-diacylglycerol(2-)
  Homologues of phosphatidate cytidylyltransferase = any of Csa_6G511760, LOC101213706
Follows, from another pathway: Synthesis of phosphatidic acid (in Phospholipid biosynthesis I)
Leads to: step 2
Leads on, in another pathway, to: Synthesis of phosphatidylserine (in Phospholipid biosynthesis I)

Step 2. CDP-diacylglycerol+glycerol-3-phosphate-->phosphatidylglycerol phosphate+CMP
Inputs: CDP-DAG [mitochondrial inner membrane] + G3P [mitochondrial matrix]
Outputs: CMP [mitochondrial matrix] + Phosphatidylglycerol phosphate [mitochondrial inner membrane]
Catalyst: LOC101217556 [mitochondrial inner membrane], CDP-diacylglycerol-glycerol-3-phosphate 3-phosphatidyltransferase activity (EC 2.7.8.5)
Where:
  G3P = sn-glycerol 3-phosphate(2-)
  CMP = cytidine 5'-monophosphate(2-)
Leads to: step 3

Step 3. phosphatidylglycerol-phosphate+H2O-->phosphatidyl-glycerol+phosphate
Inputs: H2O [mitochondrial matrix] + Phosphatidylglycerol phosphate [mitochondrial inner membrane]
Outputs: Pi [mitochondrial matrix] + L-1-phosphatidyl-glycerol [mitochondrial inner membrane]
Catalyst: Phosphatidylglycerophosphatase (LOC101213822) [mitochondrial matrix], phosphatidylglycerophosphatase activity (EC 3.1.3.27)
Where:
  L-1-phosphatidyl-glycerol = an L-1-phosphatidyl-glycerol
Leads to: step 4

Step 4. phosphatidyl-glycerol+CDP-diacylglycerol-->Cardiolipin+CMP
Inputs: L-1-phosphatidyl-glycerol [mitochondrial inner membrane] + CDP-DAG [mitochondrial inner membrane]
Outputs: cardiolipin [mitochondrial inner membrane] + CMP [mitochondrial matrix]
Catalyst: LOC101221229 [mitochondrial inner membrane], cardiolipin synthase activity (EC 2.7.8)

Genes (5): Csa_6G511760, LOC101213706, LOC101213822, LOC101217556, LOC101221229